ABC transporters - Mycoplasma miroungigenitalium
KEGG pathway mmir02010
Organism: Mycoplasma miroungigenitalium (Prokaryotes > Bacteria > Mycoplasmatota > Mycoplasma)
Genes are placed on KEGG's reference pathway by orthology. The organism may not use every step.
Class: Environmental Information Processing > Membrane transport

The ATP-binding cassette (ABC) transporters form one of the largest known protein families, and are widespread in bacteria, archaea, and eukaryotes. They couple ATP hydrolysis to active transport of a wide variety of substrates such as ions, sugars, lipids, sterols, peptides, proteins, and drugs. The structure of a prokaryotic ABC transporter usually consists of three components; typically two integral membrane proteins each having six transmembrane segments, two peripheral proteins that bind and hydrolyze ATP, and a periplasmic (or lipoprotein) substrate-binding protein. Many of the genes for the three components form operons as in fact observed in many bacterial and archaeal genomes. On the other hand, in a typical eukaryotic ABC transporter, the membrane spanning protein and the ATP-binding protein are fused, forming a multi-domain protein with the membrane-spanning domain (MSD) and the nucleotide-binding domain (NBD).

Interactions and regulation (reference wiring, genes placed by orthology):
Orthophosphate is linked to HLA87_01585 [pstC] (relation type not given).
Orthophosphoric monoester is linked to the complex of HLA87_01070 [phnC] + HLA87_01075 [phnE] + HLA87_01065 [phnD] (relation type not given).
Spermidine/Putrescine is linked to the complex of HLA87_02845 [potA] + HLA87_02850 [potB] + HLA87_02855 [potC] (relation type not given).
Maltose/Maltodextrin is linked to HLA87_02115 [msmX]/HLA87_03145 [msmX] (relation type not given).
Galactose oligosaccharide/Cyclomaltodextrin/Maltodextrin is linked to HLA87_02115 [msmX]/HLA87_03145 [msmX] (relation type not given).
Melibiose/Raffinose/Isomaltotriose is linked to HLA87_02115 [msmX]/HLA87_03145 [msmX] (relation type not given).
Mannitol/D-Sorbitol is linked to HLA87_02115 [msmX]/HLA87_03145 [msmX] (relation type not given).
Sucrose/Maltose/alpha,alpha-Trehalose is linked to HLA87_02115 [msmX]/HLA87_03145 [msmX] (relation type not given).
Oligopeptide is linked to the complex of HLA87_02940 [oppF]/HLA87_03115 [oppF] + HLA87_02935 [oppD]/HLA87_03110 [oppD] + HLA87_02930 [oppC]/HLA87_03105 [oppC] + HLA87_02925 [oppB]/HLA87_03100 [oppB] + HLA87_02920 [oppA] (relation type not given).
Cellobiose is linked to HLA87_02115 [msmX]/HLA87_03145 [msmX] (relation type not given).
alpha-1,5-L-Arabinobiose/alpha-1,5-L-Arabinotriose/alpha-1,5-L-Arabinotetraose is linked to HLA87_02115 [msmX]/HLA87_03145 [msmX] (relation type not given).
Chitobiose is linked to HLA87_02115 [msmX]/HLA87_03145 [msmX] (relation type not given).
D-Glucose/D-Mannose is linked to HLA87_02115 [msmX]/HLA87_03145 [msmX] (relation type not given).
Adenosine/Inosine/Uridine is linked to the complex of HLA87_03055 [bmpA] + HLA87_03040 [nupC] + HLA87_03050 [nupA] + HLA87_03045 [nupB] (relation type not given).
Biotin is linked to the complex of HLA87_00120 [ecfT] + HLA87_00130 [ecfA1] + HLA87_00125 [ecfA2] (relation type not given).

Genes:
HLA87_02855: ABC transporter permease subunit [K11070]
HLA87_02850: ABC transporter permease [K11071]
HLA87_02845: ABC transporter ATP-binding protein [K11072; EC 7.6.2.11]
HLA87_02115: ABC transporter ATP-binding protein [K10112; EC 7.5.2.-]
HLA87_03145: ATP-binding cassette domain-containing protein [K10112; EC 7.5.2.-]
HLA87_03055: BMP family ABC transporter substrate-binding protein [K07335]
HLA87_03045: sugar ABC transporter permease [K23535]
HLA87_03040: ABC transporter permease [K23536]
HLA87_03050: ABC transporter ATP-binding protein [K23537]
HLA87_01585: ABC transporter permease subunit [K02037]
HLA87_01065: ABC transporter substrate-binding protein [K02044]
HLA87_01075: ABC transporter permease subunit [K02042]
HLA87_01070: ATP-binding cassette domain-containing protein [K02041; EC 7.3.2.2]
HLA87_02920: ABC transporter substrate-binding protein [K15580]
HLA87_02925: ABC transporter permease [K15581]
HLA87_03100: ABC transporter permease [K15581]
HLA87_02930: ABC transporter permease [K15582]
HLA87_03105: ABC transporter permease [K15582]
HLA87_02935: ABC transporter ATP-binding protein [K15583]
HLA87_03110: ABC transporter ATP-binding protein [K15583]
HLA87_02940: ABC transporter ATP-binding protein [K10823]
HLA87_03115: ATP-binding cassette domain-containing protein [K10823]
HLA87_00120: energy-coupling factor transporter transmembrane protein EcfT [K16785]
HLA87_00130: energy-coupling factor transporter ATPase [K16786; EC 7.-.-.-]
HLA87_00125: energy-coupling factor transporter ATPase [K16787; EC 7.-.-.-]
HLA87_01360: ABC transporter permease [K11051]
HLA87_01365: ABC transporter ATP-binding protein [K11050]
HLA87_02835: ABC transporter ATP-binding protein [K18887]
HLA87_02830: ABC transporter ATP-binding protein [K18888]
